# Polyketide sugar unit biosynthesis - Advenella mimigardefordensis
KEGG pathway amim00523
Organism: Advenella mimigardefordensis (Prokaryotes > Bacteria > Betaproteobacteria > Advenella)
Derived from the reference map by orthology, which does not show that the pathway is active here.
Class: Metabolism > Metabolism of terpenoids and polyketides

## dTDP-L-Rha biosynthesis, Glc-1P => dTDP-L-Rha (module M00793, partly present)
(1) D-Glucose 1-phosphate => dTDP-glucose. Reaction R02328. No gene is listed for this step.
(2) dTDP-glucose => dTDP-4-oxo-6-deoxy-D-glucose. dTDP-glucose <=> dTDP-4-oxo-6-deoxy-D-glucose + H2O (R06513, EC 4.2.1.46). Catalysed by dTDP-glucose 4,6-dehydratase: MIM_c38820.
(3) dTDP-4-oxo-6-deoxy-D-glucose <=> dTDP-4-dehydro-beta-L-rhamnose (R06514, EC 5.1.3.13). Catalysed by dTDP-4-dehydrorhamnose 3,5-epimerase: MIM_c38810.
(4) dTDP-4-dehydro-beta-L-rhamnose => dTDP-L-rhamnose. dTDP-L-rhamnose + NADP+ <=> dTDP-4-dehydro-beta-L-rhamnose + NADPH + H+ (R02777, EC 1.1.1.133). Catalysed by dTDP-4-dehydrorhamnose reductase: rmlD (MIM_c22930).
